# Protein homeostasis > protein quality control > ER Quality Control (ERQC) machinery > BiP chaperone system > ERdj3B-BiP-SDF2 chaperone complex > co-chaperone component ERdj3a

Organism: Solanum lycopersicum
Source: MapMan bin assignment (PLAZA 5.0)

Genes assigned to this bin (1):
- LOC101246562 (dnaJ protein ERDJ3B)

Identifier: 19.1.1.2.1.2
Parent bin: Protein homeostasis > protein quality control > ER Quality Control (ERQC) machinery > BiP chaperone system > ERdj3B-BiP-SDF2 chaperone complex
